A KEGG organism pathway
Organism: Aquitalea magnusonii (Prokaryotes > Bacteria > Betaproteobacteria > Aquitalea)
Projected from a reference pathway through KEGG orthologs, so not all of it need apply to this organism.

Reaction sequence 1 (genes listed for only part of it)
1) 5-Phospho-alpha-D-ribose 1-diphosphate <=> 1-(5-Phospho-D-ribosyl)-ATP. 1-(5-Phospho-D-ribosyl)-ATP + Diphosphate <=> ATP + 5-Phospho-alpha-D-ribose 1-diphosphate (R01071, EC 2.4.2.17). Catalysed by ATP phosphoribosyltransferase: DLM_3713; ATP phosphoribosyltransferase regulatory subunit: DLM_0578.
2) 1-(5-Phospho-D-ribosyl)-ATP => Phosphoribosyl-AMP. 1-(5-Phospho-D-ribosyl)-ATP + H2O <=> Phosphoribosyl-AMP + Diphosphate (R04035, EC 3.6.1.31). Catalysed by phosphoribosyl-ATP pyrophosphohydrolase: DLM_3704.
3) Phosphoribosyl-AMP => 5-(5-Phospho-D-ribosylaminoformimino)-1-(5-phosphoribosyl)-imidazole-4-carboxamide. Phosphoribosyl-AMP + H2O <=> 5-(5-Phospho-D-ribosylaminoformimino)-1-(5-phosphoribosyl)-imidazole-4-carboxamide (R04037, EC 3.5.4.19). Catalysed by phosphoribosyl-AMP cyclohydrolase: DLM_3705.
4) 5-(5-Phospho-D-ribosylaminoformimino)-1-(5-phosphoribosyl)-imidazole-4-carboxamide <=> N-(5'-Phospho-D-1'-ribulosylformimino)-5-amino-1-(5''-phospho-D-ribosyl)-4-imidazolecarboxamide (R04640, EC 5.3.1.16). Catalysed by phosphoribosylformimino-5-aminoimidazole carboxamide ribotide isomerase: DLM_3707.
5) N-(5'-Phospho-D-1'-ribulosylformimino)-5-amino-1-(5''-phospho-D-ribosyl)-4-imidazolecarboxamide => D-erythro-1-(Imidazol-4-yl)glycerol 3-phosphate. N-(5'-Phospho-D-1'-ribulosylformimino)-5-amino-1-(5''-phospho-D-ribosyl)-4-imidazolecarboxamide + L-Glutamine <=> D-erythro-1-(Imidazol-4-yl)glycerol 3-phosphate + 1-(5'-Phosphoribosyl)-5-amino-4-imidazolecarboxamide + L-Glutamate (R04558, EC 4.3.2.10). Catalysed by imidazole glycerol-phosphate synthase subunit HisF: DLM_3706; imidazole glycerol-phosphate synthase subunit HisH: DLM_3708.
6) D-erythro-1-(Imidazol-4-yl)glycerol 3-phosphate => 3-(Imidazol-4-yl)-2-oxopropyl phosphate. D-erythro-1-(Imidazol-4-yl)glycerol 3-phosphate <=> 3-(Imidazol-4-yl)-2-oxopropyl phosphate + H2O (R03457, EC 4.2.1.19). Catalysed by imidazoleglycerol-phosphate dehydratase: DLM_3709.
7) 3-(Imidazol-4-yl)-2-oxopropyl phosphate <=> L-Histidinol phosphate. L-Histidinol phosphate + 2-Oxoglutarate <=> 3-(Imidazol-4-yl)-2-oxopropyl phosphate + L-Glutamate (R03243, EC 2.6.1.9). Catalysed by histidinol-phosphate aminotransferase: DLM_3710, DLM_3480, DLM_4010.
8) L-Histidinol phosphate => L-Histidinol. Reaction R03013. No gene is listed for this step.
9) L-Histidinol => L-Histidinal. L-Histidinol + NAD+ <=> L-Histidinal + NADH + H+ (R03012, EC 1.1.1.23). Catalysed by histidinol dehydrogenase: DLM_3712.
10) L-Histidinal => L-Histidine. L-Histidinal + H2O + NAD+ <=> L-Histidine + NADH + H+ (R01163, EC 1.1.1.23). Catalysed by histidinol dehydrogenase: DLM_3712.

Reaction sequence 2 (genes listed for only part of it)
1) L-Histidine => Urocanate. L-Histidine <=> Urocanate + Ammonia (R01168, EC 4.3.1.3). Catalysed by histidine ammonia-lyase: DLM_3926.
2) Urocanate => 4-Imidazolone-5-propanoate. 4-Imidazolone-5-propanoate <=> Urocanate + H2O (R02914, EC 4.2.1.49). Catalysed by urocanate hydratase: DLM_3927.
3) 4-Imidazolone-5-propanoate => N-Formimino-L-glutamate. 4-Imidazolone-5-propanoate + H2O <=> N-Formimino-L-glutamate (R02288, EC 3.5.2.7). Catalysed by imidazolonepropionase: DLM_3929.
4) N-Formimino-L-glutamate => N-Formyl-L-glutamate. Reaction R02286. No gene is listed for this step.
5) N-Formyl-L-glutamate => L-Glutamate. Reaction R00525. No gene is listed for this step.
- Alternative to steps 4-5: N-Formimino-L-glutamate => L-Glutamate. N-Formimino-L-glutamate + H2O <=> L-Glutamate + Formamide (R02285, EC 3.5.3.8). Catalysed by formiminoglutamase: DLM_3928.

This pathway is Histidine metabolism - Aquitalea magnusonii.
KEGG pathway amah00340
Class: Metabolism > Amino acid metabolism

Modules complete in this genome
- Histidine biosynthesis, PRPP => histidine (M00026)
- Histidine degradation, histidine => N-formiminoglutamate => glutamate (M00045)
